A KEGG organism pathway
Organism: Parastagonospora nodorum (Eukaryotes > Fungi > Ascomycetes > Dothideomycetes)
Genes are placed on KEGG's reference pathway by orthology. The organism may not use every step.

Reaction sequence 1
1) L-Aspartate => 4-Phospho-L-aspartate. ATP + L-Aspartate <=> ADP + 4-Phospho-L-aspartate (R00480, EC 2.7.2.4). Catalysed by aspartate kinase: SNOG_09405.
2) 4-Phospho-L-aspartate => L-Aspartate 4-semialdehyde. L-Aspartate 4-semialdehyde + Orthophosphate + NADP+ <=> 4-Phospho-L-aspartate + NADPH + H+ (R02291, EC 1.2.1.11). Catalysed by aspartate-semialdehyde dehydrogenase: SNOG_00240.
3) L-Aspartate 4-semialdehyde <=> L-Homoserine. L-Homoserine + NAD+ <=> L-Aspartate 4-semialdehyde + NADH + H+ (R01773, EC 1.1.1.3). Catalysed by homoserine dehydrogenase: SNOG_08379. Alternatively: L-Homoserine + NADP+ <=> L-Aspartate 4-semialdehyde + NADPH + H+ (R01775, EC 1.1.1.3). Catalysed by homoserine dehydrogenase: SNOG_08379.
4) L-Homoserine => O-Phospho-L-homoserine. ATP + L-Homoserine <=> ADP + O-Phospho-L-homoserine (R01771, EC 2.7.1.39). Catalysed by homoserine kinase: SNOG_09889.
5) O-Phospho-L-homoserine => L-Threonine. O-Phospho-L-homoserine + H2O <=> L-Threonine + Orthophosphate (R01466, EC 4.2.3.1). Catalysed by threonine synthase: SNOG_06886.

Reaction sequence 2
1) 3-Phospho-D-glycerate <=> 3-Phosphonooxypyruvate. 3-Phospho-D-glycerate + NAD+ <=> 3-Phosphonooxypyruvate + NADH + H+ (R01513, EC 1.1.1.95). Catalysed by D-3-phosphoglycerate dehydrogenase / 2-oxoglutarate reductase: SNOG_09415, SNOG_13160.
2) 3-Phosphonooxypyruvate <=> O-Phospho-L-serine. O-Phospho-L-serine + 2-Oxoglutarate <=> 3-Phosphonooxypyruvate + L-Glutamate (R04173, EC 2.6.1.52). Catalysed by phosphoserine aminotransferase: SNOG_01132.
3) O-Phospho-L-serine => L-Serine. O-Phospho-L-serine + H2O <=> L-Serine + Orthophosphate (R00582, EC 3.1.3.3). Catalysed by phosphoserine phosphatase: SNOG_11778.

Reaction sequence 3
1) Glycine + Lipoylprotein <=> [Protein]-S8-aminomethyldihydrolipoyllysine + CO2 (R03425, EC 1.4.4.2). Catalysed by glycine cleavage system P protein (glycine dehydrogenase): SNOG_08221.
2) [Protein]-S8-aminomethyldihydrolipoyllysine + Tetrahydrofolate <=> Dihydrolipoylprotein + 5,10-Methylenetetrahydrofolate + Ammonia (R04125, EC 2.1.2.10). Catalysed by glycine cleavage system T protein (aminomethyltransferase): SNOG_07231.
3) Dihydrolipoylprotein => Lipoylprotein. Dihydrolipoylprotein + NAD+ <=> Lipoylprotein + NADH + H+ (R03815, EC 1.8.1.4). Catalysed by dihydrolipoyl dehydrogenase: SNOG_02707.
4) From the substrate of step 2: Glycine + Tetrahydrofolate => Ammonia + 5,10-Methylenetetrahydrofolate. Glycine + Tetrahydrofolate + NAD+ <=> 5,10-Methylenetetrahydrofolate + Ammonia + CO2 + NADH + H+ (R01221, EC 1.4.1.27). Catalysed by glycine cleavage system P protein (glycine dehydrogenase): SNOG_08221; dihydrolipoyl dehydrogenase: SNOG_02707; glycine cleavage system T protein (aminomethyltransferase): SNOG_07231; glycine cleavage system H protein: SNOG_10362.

Reaction sequence 4
1) L-Serine + L-Homocysteine => L-Cystathionine. L-Serine + L-Homocysteine <=> L-Cystathionine + H2O (R01290, EC 4.2.1.22). Catalysed by cystathionine beta-synthase: SNOG_12735.
2) L-Cystathionine <=> L-Cysteine. L-Cystathionine + H2O <=> L-Cysteine + Ammonia + 2-Oxobutanoate (R01001, EC 4.4.1.1). Catalysed by cystathionine gamma-lyase: SNOG_15232.

Reaction sequence 5 (genes listed for only part of it)
1) Betaine => N,N-Dimethylglycine. Reaction R13016. No gene is listed for this step.
2) N,N-Dimethylglycine => Sarcosine. N,N-Dimethylglycine + Tetrahydrofolate + Oxygen <=> Sarcosine + 5,10-Methylenetetrahydrofolate + Hydrogen peroxide (R01564, EC 1.5.3.10). Catalysed by dimethylglycine oxidase: SNOG_10285.
3) Sarcosine => Glycine. Sarcosine + H2O + Oxygen <=> Glycine + Formaldehyde + Hydrogen peroxide (R00610, EC 1.5.3.1). Catalysed by sarcosine oxidase / L-pipecolate oxidase: SNOG_08398, SNOG_07579, SNOG_09447, SNOG_14483, SNOG_08187.
4) Glycine <=> L-Serine. 5,10-Methylenetetrahydrofolate + Glycine + H2O <=> Tetrahydrofolate + L-Serine (R00945, EC 2.1.2.1). Catalysed by glycine hydroxymethyltransferase: SNOG_12110, SNOG_02898.
5) L-Serine => Pyruvate. L-Serine <=> Pyruvate + Ammonia (R00220, EC 4.3.1.17, 4.3.1.19). Catalysed by threonine dehydratase: SNOG_14749, SNOG_01120; L-serine/L-threonine ammonia-lyase: SNOG_03797, SNOG_09456.

Further reactions
  Betaine aldehyde => Betaine. Betaine aldehyde + NAD+ + H2O <=> Betaine + NADH + 2 H+ (R02565, EC 1.2.1.8). Catalysed by betaine-aldehyde dehydrogenase: SNOG_08429.
  Betaine aldehyde => Betaine. Betaine aldehyde + NADP+ + H2O <=> Betaine + NADPH + 2 H+ (R02566, EC 1.2.1.8). Catalysed by betaine-aldehyde dehydrogenase: SNOG_08429.
  L-Threonine <=> Glycine. L-Threonine <=> Glycine + Acetaldehyde (R00751, EC 4.1.2.48). Catalysed by threonine aldolase: SNOG_15268 (SNOG_15269).
  Glycine => Glyoxylate. Glycine + H2O + Oxygen <=> Glyoxylate + Ammonia + Hydrogen peroxide (R00366, EC 1.4.3.3). Catalysed by D-amino-acid oxidase: SNOG_08645, SNOG_11599, SNOG_08792, SNOG_10311.
  Aminoacetone => Methylglyoxal. Aminoacetone + H2O + Oxygen <=> Methylglyoxal + Ammonia + Hydrogen peroxide (R02529, EC 1.4.3.21, 1.4.3.4). Catalysed by monoamine oxidase: SNOG_08765; primary-amine oxidase: SNOG_15325 (SNOG_15326), SNOG_11787, SNOG_07379, SNOG_02686, SNOG_04089, SNOG_13882, SNOG_15329.
  Glycine <=> Glyoxylate. Glycine + 2-Oxoglutarate <=> Glyoxylate + L-Glutamate (R00372, EC 2.6.1.44). Catalysed by alanine-glyoxylate transaminase / serine-glyoxylate transaminase / serine-pyruvate transaminase: SNOG_05049.
  Glycine => 5-Aminolevulinate. Succinyl-CoA + Glycine <=> 5-Aminolevulinate + CoA + CO2 (R00830, EC 2.3.1.37). Catalysed by 5-aminolevulinate synthase: DQ167577 (SNOG_09357).
  Glycine <=> L-Allothreonine. L-Allothreonine <=> Glycine + Acetaldehyde (R06171, EC 4.1.2.48). Catalysed by threonine aldolase: SNOG_15268.
  L-Allothreonine => L-2-Amino-3-oxobutanoic acid. L-Allothreonine + NADP+ <=> L-2-Amino-3-oxobutanoic acid + NADPH + H+ (R10851, EC 1.1.1.381). Catalysed by 3-hydroxy acid dehydrogenase / malonic semialdehyde reductase: SNOG_08835, SNOG_14160.
  L-Threonine => 2-Oxobutanoate. L-Threonine <=> 2-Oxobutanoate + Ammonia (R00996, EC 4.3.1.19). Catalysed by threonine dehydratase: SNOG_14749, SNOG_01120; L-serine/L-threonine ammonia-lyase: SNOG_03797, SNOG_09456.
  L-Serine <=> Hydroxypyruvate. L-Serine + Pyruvate <=> Hydroxypyruvate + L-Alanine (R00585, EC 2.6.1.51). Catalysed by alanine-glyoxylate transaminase / serine-glyoxylate transaminase / serine-pyruvate transaminase: SNOG_05049.
  L-Serine <=> Glycine. L-Serine + Glyoxylate <=> Hydroxypyruvate + Glycine (R00588, EC 2.6.1.45). Catalysed by alanine-glyoxylate transaminase / serine-glyoxylate transaminase / serine-pyruvate transaminase: SNOG_05049.
  D-Serine <=> Pyruvate. D-Serine <=> Pyruvate + Ammonia (R00221, EC 4.3.1.18). Catalysed by D-serine ammonia-lyase: SNOG_12079.
  L-Serine => L-Cysteine. L-Serine + Hydrogen sulfide <=> L-Cysteine + H2O (R00891, EC 4.2.1.22). Catalysed by cystathionine beta-synthase: SNOG_12735.
  L-Serine => Phosphatidylserine. CDP-diacylglycerol + L-Serine <=> CMP + Phosphatidylserine (R01800, EC 2.7.8.8). Catalysed by CDP-diacylglycerol---serine O-phosphatidyltransferase: SNOG_12017.
  L-Serine => L-Tryptophan. L-Serine + Indoleglycerol phosphate <=> L-Tryptophan + D-Glyceraldehyde 3-phosphate + H2O (R02722, EC 4.2.1.20). Catalysed by tryptophan synthase: SNOG_07359.
  D-Glycerate <=> Hydroxypyruvate. D-Glycerate + NAD+ <=> Hydroxypyruvate + NADH + H+ (R01388, EC 1.1.1.81). Catalysed by glyoxylate/hydroxypyruvate reductase: SNOG_08878.
  D-Glycerate <=> Hydroxypyruvate. D-Glycerate + NADP+ <=> Hydroxypyruvate + NADPH + H+ (R01392, EC 1.1.1.79, 1.1.1.81). Catalysed by glyoxylate/hydroxypyruvate reductase: SNOG_08878.
  D-Glycerate => 3-Phospho-D-glycerate. ATP + D-Glycerate <=> ADP + 3-Phospho-D-glycerate (R01514, EC 2.7.1.31). Catalysed by D-glycerate 3-kinase: SNOG_04850.
  2-Phospho-D-glycerate <=> 3-Phospho-D-glycerate (R01518, EC 5.4.2.12). Catalysed by 2,3-bisphosphoglycerate-independent phosphoglycerate mutase: SNOG_15777.

Name of this pathway: Glycine, serine and threonine metabolism - Parastagonospora nodorum
KEGG pathway pno00260
Class: Metabolism > Amino acid metabolism

Modules complete in this genome
  Serine biosynthesis, glycerate-3P => serine (M00020)
  Cysteine biosynthesis, homocysteine + serine => cysteine (M00338)
  Threonine biosynthesis, aspartate => homoserine => threonine (M00018)
  Glycine cleavage system (M00621)
